MapMan bin: Cell cycle organisation > cell cycle control > cyclin-dependent regulation > cyclin-dependent protein kinase complex > catalytic component CDKE
Species: Secale cereale
Database: MapMan bin assignment (PLAZA 5.0)
Identifier: 13.1.1.2.5
Parent bin: Cell cycle organisation > cell cycle control > cyclin-dependent regulation > cyclin-dependent protein kinase complex

Genes assigned to this bin (1):
- GWHGASIY002462
